EMBL GEMs Pseudorhodobacter psychrotolerans PAMC 27389: Nucleotide Salvage Pathway
Organism: Pseudorhodobacter psychrotolerans PAMC 27389
99 reactions and 58 genes.
The model file names no subsystems; reactions are grouped by the subsystem or pathway that their identifiers have in BiGG, VMH, KEGG or MetaCyc, so a group may be only a fragment of its pathway.

- 2',3'-Cyclic UMP + H2O => 3'-UMP + H+ in the periplasm. 2',3'-cyclic-nucleotide phosphodiesterase (UMP) (periplasm) (EC 3.1.4.16), encoded by WP_054005204.1.
- 3'-UMP + H2O => Phosphate + Uridine in the periplasm. 3'-nucleotidase (UMP) (periplasm) (EC 3.1.3.6), encoded by WP_054005204.1.
- 2',3'-Cyclic CMP + H2O => 3'-cmp + H+ in the periplasm. 2',3'-cyclic-nucleotide phosphodiesterase (CMP) (periplasm) (EC 3.1.4.16), encoded by WP_054005204.1.
- 3'-cmp + H2O => Cytidine + Phosphate in the periplasm. 3'-nucleotidase (CMP) (periplasm) (EC 3.1.3.6), encoded by WP_054005204.1.
- 2',3'-Cyclic AMP + H2O => 3'-AMP + H+ in the periplasm. 2',3'-cyclic-nucleotide phosphodiesterase (AMP) (periplasm) (EC 3.1.4.16), encoded by WP_054005204.1.
- 3'-AMP + H2O => Adenosine + Phosphate in the periplasm. 3'-nucleotidase (AMP) (periplasm) (EC 3.1.3.6), encoded by WP_054005204.1.
- 2',3'-Cyclic GMP + H2O => 3'-GMP + H+ in the periplasm. 2',3'-cyclic-nucleotide phosphodiesterase (GMP) (periplasm) (EC 3.1.4.16), encoded by WP_054005204.1.
- 3'-GMP + H2O => Guanosine + Phosphate in the periplasm. 3'-nucleotidase (GMP) (periplasm) (EC 3.1.3.6), encoded by WP_054005204.1.
- AMP + ATP <=> 2 ADP in the cytosol. Adenylate kinase (EC 2.7.4.3), encoded by WP_054005196.1 or WP_054006339.1.
- AMP + GTP <=> ADP + GDP in the cytosol. Adentylate kinase (GTP) (EC 2.7.4.4), encoded by WP_054005196.1 or WP_054006339.1.
- ATP => CAMP + Diphosphate in the cytosol. Adenylate cyclase (EC 4.6.1.1), encoded by WP_054006371.1 or WP_082351616.1 or (WP_054008463.1 and WP_082351631.1).
- CAMP + H2O => AMP + H+ in the cytosol. 3',5'-cyclic-nucleotide phosphodiesterase (EC 3.1.4.53), encoded by WP_054006359.1.
- AMP + H2O => Adenine + Alpha-D-Ribose 5-phosphate in the cytosol. AMP nucleosidase (EC 3.2.2.4), encoded by WP_054005609.1.
- Adenine + H+ + H2O => Hypoxanthine + Ammonium in the cytosol. Adenine deaminase (EC 3.5.4.2), encoded by WP_054008261.1.
- H2O + Hypoxanthine + NAD+ => H+ + NADH + Xanthine in the cytosol. Hypoxanthine dehydrogenase (EC 1.17.1.4), encoded by WP_054004830.1 or (WP_054005740.1 and WP_054005741.1).
- Phosphate + Xanthosine <=> Alpha-D-Ribose 1-phosphate + Xanthine in the cytosol. Purine-nucleoside phosphorylase (Xanthosine) (EC 2.4.2.1), encoded by WP_054007058.1 or WP_054009009.1.
- Adenosine + Phosphate <=> Adenine + Alpha-D-Ribose 1-phosphate in the cytosol. Purine-nucleoside phosphorylase (Adenosine) (EC 2.4.2.1), encoded by WP_054007058.1 or WP_054009009.1.
- Adenine + 5-Phospho-alpha-D-ribose 1-diphosphate => AMP + Diphosphate in the cytosol. Adenine phosphoribosyltransferase (EC 2.4.2.8), encoded by WP_054005699.1.
- Deoxyadenosine + Phosphate <=> 2-Deoxy-D-ribose 1-phosphate + Adenine in the cytosol. Purine-nucleoside phosphorylase (Deoxyadenosine) (EC 2.4.2.1), encoded by WP_054007058.1 or WP_054009009.1.
- Deoxyuridine + Phosphate <=> 2-Deoxy-D-ribose 1-phosphate + Uracil in the cytosol. Deoxyuridine phosphorylase (EC 2.4.2.4), encoded by WP_054006890.1 or WP_054007414.1 or WP_054009009.1.
- Deoxyguanosine + Phosphate <=> 2-Deoxy-D-ribose 1-phosphate + Guanine in the cytosol. Purine-nucleoside phosphorylase (Deoxyguanosine) (EC 2.4.2.4), encoded by WP_054007058.1 or WP_054009009.1.
- Deoxyinosine + Phosphate <=> 2-Deoxy-D-ribose 1-phosphate + Hypoxanthine in the cytosol. Purine-nucleoside phosphorylase (Deoxyinosine) (EC 2.4.2.4), encoded by WP_054007058.1 or WP_054009009.1.
- Phosphate + Thymidine <=> 2-Deoxy-D-ribose 1-phosphate + Thymine in the cytosol. Thymidine phosphorylase (EC 2.4.2.4), encoded by WP_054006890.1 or WP_054007414.1.
- Hypoxanthine + 5-Phospho-alpha-D-ribose 1-diphosphate => IMP + Diphosphate in the cytosol. Hypoxanthine phosphoribosyltransferase (Hypoxanthine) (EC 2.4.2.8), encoded by WP_054006127.1 or WP_054007907.1.
- Inosine + Phosphate <=> Hypoxanthine + Alpha-D-Ribose 1-phosphate in the cytosol. Purine-nucleoside phosphorylase (Inosine) (EC 2.4.2.15), encoded by WP_054007058.1 or WP_054009009.1.
- Guanosine + Phosphate <=> Guanine + Alpha-D-Ribose 1-phosphate in the cytosol. Purine-nucleoside phosphorylase (Guanosine) (EC 2.4.2.15), encoded by WP_054007058.1 or WP_054009009.1.
- Guanine + H+ + H2O => Ammonium + Xanthine in the cytosol. Guanine deaminase (EC 3.5.4.3), encoded by WP_054005875.1 or WP_054007599.1.
- H2O + NAD+ + Xanthine => H+ + NADH + Urate in the cytosol. Xanthine dehydrogenase (EC 1.17.1.4), encoded by WP_054004830.1 or (WP_054005740.1 and WP_054005741.1).
- 5-Phospho-alpha-D-ribose 1-diphosphate + Xanthine => Diphosphate + Xanthosine 5'-phosphate in the cytosol. Xanthine phosphoribosyltransferase (EC 2.4.2.8), encoded by WP_054007907.1.
- H2O + Xanthosine 5'-phosphate => Phosphate + Xanthosine in the cytosol. 5'-nucleotidase (XMP) (EC 3.1.3.5), encoded by WP_054005204.1.
- H2O + Xanthosine => D-Ribose + Xanthine in the cytosol. Xanthosine hydrolase (EC 3.2.2.1), encoded by WP_054009091.1.
- Guanine + 5-Phospho-alpha-D-ribose 1-diphosphate => GMP + Diphosphate in the cytosol. Guanine phosphoribosyltransferase (EC 2.4.2.8), encoded by WP_054006127.1 or WP_054007907.1.
- ATP + GMP <=> ADP + GDP in the cytosol. Guanylate kinase (GMP:ATP) (EC 2.7.4.8), encoded by WP_054005955.1.
- GMP + H2O => Guanosine + Phosphate in the cytosol. 5'-nucleotidase (GMP) (EC 3.1.3.5), encoded by WP_054005204.1.
- H+ + NADH + O2 + Uracil => NAD+ + Ureidoacrylate peracid in the cytosol. Pyrimidine oxygenase, encoded by (WP_054005554.1 and WP_054008368.1) or (WP_054008368.1 and WP_054008369.1).
- H2O + Ureidoacrylate peracid => Carbamate + H+ + Peroxyaminoacrylate in the cytosol. Peroxyureidoacrylate hydrolase (EC 3.5.1.110), encoded by WP_054008801.1.
- Carbamate + 2 H+ => CO2 + Ammonium in the cytosol. Carbamate deaminase (EC 4.2.1.104), spontaneous (no gene).
- NADH + Peroxyaminoacrylate => 3-Aminoacrylate + H2O + NAD+ in the cytosol. Peroxyaminoacrylate reductase, no gene assigned.
- 3-Aminoacrylate + H+ + H2O => Malonate semialdehyde + Ammonium in the cytosol. 3-aminoacrylate hydrolase (EC 3.5.1.-), encoded by WP_054007154.1.
- 5-Phospho-alpha-D-ribose 1-diphosphate + Uracil => Diphosphate + UMP in the cytosol. Uracil phosphoribosyltransferase (EC 2.4.2.9), encoded by WP_054006893.1.
- H2O + UMP => Phosphate + Uridine in the cytosol. 5'-nucleotidase (UMP) (EC 3.1.3.5), encoded by WP_054005204.1.
- ATP + UMP <=> ADP + UDP in the cytosol. UMP kinase (EC 2.7.4.4), encoded by WP_054004523.1 or WP_054004584.1.
- ATP + H+ + H2O => ITP + Ammonium in the cytosol. ATP amine hydrolysis (spontaneous) (EC 3.5.4.18), spontaneous (no gene).
- AMP + ITP <=> ADP + IDP in the cytosol. Adentylate kinase (ITP), encoded by WP_054005196.1 or WP_054006339.1.
- H2O + ITP => H+ + IDP + Phosphate in the cytosol. Nucleoside-triphosphatase (ITP) (EC 3.6.1.5), encoded by WP_082351513.1.
- H2O + ITP => H+ + IMP + Diphosphate in the cytosol. Nucleoside triphosphate pyrophosphorylase (itp) (EC 3.6.1.8), encoded by WP_054006738.1.
- Cytosine + H+ + H2O => Ammonium + Uracil in the cytosol. Cytosine deaminase (EC 3.5.4.1), encoded by WP_054005738.1 or WP_054005862.1.
- ATP + CMP <=> ADP + CDP in the cytosol. Cytidylate kinase (CMP) (EC 2.7.4.25), encoded by WP_054004523.1.
- ATP + CDP <=> ADP + CTP in the cytosol. Nucleoside-diphosphate kinase (ATP:CDP) (EC 2.7.4.6), encoded by WP_054009142.1.
- CTP + H2O => CDP + H+ + Phosphate in the cytosol. Nucleoside-triphosphatase (CTP) (EC 3.6.1.5), encoded by WP_082351513.1.
- CDP + Reduced thioredoxin => DCDP + H2O + Oxidized thioredoxin in the cytosol. Ribonucleoside-diphosphate reductase (CDP) (EC 1.17.4.1), encoded by WP_054005751.1 or WP_054006760.1 or WP_054007587.1 or WP_054008642.1.
- ATP + DCMP <=> ADP + DCDP in the cytosol. Cytidylate kinase (dCMP) (EC 2.7.4.25), encoded by WP_054004523.1.
- ATP + DCDP <=> ADP + DCTP in the cytosol. Nucleoside-diphosphate kinase (ATP:dCDP) (EC 2.7.4.6), encoded by WP_054009142.1.
- DCTP + H2O => DCMP + H+ + Diphosphate in the cytosol. Nucleoside triphosphate pyrophosphorylase (dctp) (EC 3.6.1.65), encoded by WP_054006717.1 or WP_082351852.1.
- DCMP + H2O => Deoxycytidine + Phosphate in the cytosol. 5'-nucleotidase (dCMP) (EC 3.1.3.89), encoded by WP_054005204.1.
- Deoxycytidine + H+ + H2O => Deoxyuridine + Ammonium in the cytosol. Deoxycytidine deaminase (EC 3.5.4.5), encoded by WP_054006889.1.
- ATP + Deoxyuridine => ADP + DUMP + H+ in the cytosol. Deoxyuridine kinase (ATP:Deoxyuridine) (EC 2.7.1.21), encoded by WP_054007168.1.
- DUMP + H2O => Deoxyuridine + Phosphate in the cytosol. 5'-nucleotidase (dUMP) (EC 3.1.3.89), encoded by WP_054005204.1.
- DUMP + 5,10-Methylenetetrahydrofolate => 7,8-Dihydrofolate + DTMP in the cytosol. Thymidylate synthase (EC 2.1.1.45), encoded by WP_054006701.1 or WP_054008021.1.
- ATP + DTMP <=> ADP + DTDP in the cytosol. DTMP kinase (EC 2.7.4.9), encoded by WP_054006959.1.
- ATP + DTDP <=> ADP + DTTP in the cytosol. Nucleoside-diphosphate kinase (ATP:dTDP) (EC 2.7.4.6), encoded by WP_054009142.1.
- DTTP + H2O => DTMP + H+ + Diphosphate in the cytosol. Nucleoside triphosphate pyrophosphorylase (dttp) (EC 3.6.1.19), encoded by WP_082351852.1.
- DTMP + H2O => Phosphate + Thymidine in the cytosol. 5'-nucleotidase (dTMP) (EC 3.1.3.89), encoded by WP_054005204.1.
- ATP + Thymidine => ADP + DTMP + H+ in the cytosol. Thymidine kinase (ATP:thymidine) (EC 2.7.1.21), encoded by WP_054007168.1.
- ATP + DUMP <=> ADP + DUDP in the cytosol. Uridylate kinase (dUMP) (EC 2.7.4.9), encoded by WP_054004523.1 or WP_054004584.1.
- ATP + DUDP <=> ADP + DUTP in the cytosol. Nucleoside-diphosphate kinase (ATP:dUDP) (EC 2.7.4.6), encoded by WP_054009142.1.
- DUTP + H2O => DUMP + H+ + Diphosphate in the cytosol. DUTP diphosphatase (EC 3.6.1.23), encoded by WP_054005579.1.
- CTP + H2O => CMP + H+ + Diphosphate in the cytosol. Nucleoside triphosphate pyrophosphorylase (ctp) (EC 3.6.1.8), encoded by WP_054006717.1 or WP_082351852.1.
- 2 GTP => 2 Diphosphate + Cyclic diguanosine monophosphate in the cytosol. Diguanylate cyclase, encoded by WP_054006119.1 or WP_054006359.1 or WP_054007980.1 or WP_054007985.1 or WP_054008744.1 or WP_054009083.1.
- GTP + H+ + H2O => Ammonium + XTP in the cytosol. GTP amine hydrolysis (spontaneous), spontaneous (no gene).
- H2O + XTP => H+ + Diphosphate + Xanthosine 5'-phosphate in the cytosol. Nucleoside triphosphate pyrophosphorylase (xtp) (EC 3.6.1.66), encoded by WP_054006738.1.
- H2O + 5-Phosphoguanylyl(3->5)guanosine => 2 GMP + H+ in the cytosol. Linear diguanylate phosphodiesterase, no gene assigned.
- ATP + GDP <=> ADP + GTP in the cytosol. Nucleoside-diphosphate kinase (ATP:GDP) (EC 2.7.4.6), encoded by WP_054009142.1.
- ATP + UDP <=> ADP + UTP in the cytosol. Nucleoside-diphosphate kinase (ATP:UDP) (EC 2.7.4.6), encoded by WP_054009142.1.
- H2O + UTP => H+ + Diphosphate + UMP in the cytosol. Nucleoside triphosphate pyrophosphorylase (utp) (EC 3.6.1.8), encoded by WP_082351852.1.
- ATP + H+ + Nicotinate D-ribonucleotide <=> Deamino-NAD+ + Diphosphate in the cytosol. Nicotinate-nucleotide adenylyltransferase (EC 2.7.7.18), encoded by WP_054005226.1.
- CMP + H2O => Cytidine + Phosphate in the cytosol. 5'-nucleotidase (CMP) (EC 3.1.3.91), encoded by WP_054005204.1.
- Cytidine + H+ + H2O => Ammonium + Uridine in the cytosol. Cytidine deaminase (EC 3.5.4.5), encoded by WP_054006889.1.
- AMP + H2O => Adenosine + Phosphate in the cytosol. 5'-nucleotidase (AMP) (EC 3.1.3.5), encoded by WP_054005204.1.
- Adenosine + H+ + H2O => Inosine + Ammonium in the cytosol. Adenosine deaminase (EC 3.5.4.4), encoded by WP_054006892.1.
- H2O + Inosine => Hypoxanthine + D-Ribose in the cytosol. Inosine hydrolase (EC 3.2.2.8), encoded by WP_054009091.1.
- Adenosine + ATP => ADP + AMP + H+ in the cytosol. Adenosine kinase (EC 2.7.1.74), encoded by WP_054006339.1.
- GTP + H2O => GDP + H+ + Phosphate in the cytosol. Nucleoside-triphosphatase (GTP) (EC 3.6.5.6), encoded by WP_082351513.1.
- GTP + H2O => GMP + H+ + Diphosphate in the cytosol. Nucleoside triphosphate pyrophosphorylase (gtp) (EC 3.6.1.8), encoded by WP_054006717.1 or WP_082351852.1.
- ATP + H2O => AMP + H+ + Diphosphate in the cytosol. Nucleoside triphosphate pyrophosphorylase (atp) (EC 3.6.1.8), encoded by WP_082351852.1.
- H+ + Phosphoenolpyruvate + UDP => Pyruvate + UTP in the cytosol. Pyruvate kinase(2) (EC 2.7.1.40), no gene assigned.
- ADP + Reduced thioredoxin => DADP + H2O + Oxidized thioredoxin in the cytosol. Ribonucleoside-diphosphate reductase (ADP) (EC 1.17.4.1), encoded by WP_054005751.1 or WP_054006760.1 or WP_054007587.1 or WP_054008642.1.
- ATP + DAMP <=> ADP + DADP in the cytosol. Deoxyadenylate kinase (EC 2.7.4.3), encoded by WP_054005196.1 or WP_054006339.1 or WP_054006800.1.
- ATP + DADP <=> ADP + DATP in the cytosol. Nucleoside-diphosphate kinase (ATP:dADP) (EC 2.7.4.6), encoded by WP_054009142.1.
- DATP + H2O => DAMP + H+ + Diphosphate in the cytosol. Nucleoside triphosphate pyrophosphorylase (datp) (EC 3.6.1.19), encoded by WP_082351852.1.
- DAMP + H2O => Deoxyadenosine + Phosphate in the cytosol. 5'-nucleotidase (dAMP) (EC 3.1.3.89), encoded by WP_054005204.1.
- Deoxyadenosine + H+ + H2O => Deoxyinosine + Ammonium in the cytosol. Deoxyadenosine deaminase (EC 3.5.4.4), encoded by WP_054006892.1.
- GDP + Reduced thioredoxin => DGDP + H2O + Oxidized thioredoxin in the cytosol. Ribonucleoside-diphosphate reductase (GDP) (EC 1.17.4.1), encoded by WP_054005751.1 or WP_054006760.1 or WP_054007587.1 or WP_054008642.1.
- ATP + DGMP <=> ADP + DGDP in the cytosol. Deoxyguanylate kinase (dGMP:ATP) (EC 2.7.4.8), encoded by WP_054005955.1.
- ATP + DGDP <=> ADP + DGTP in the cytosol. Nucleoside-diphosphate kinase (ATP:dGDP) (EC 2.7.4.6), encoded by WP_054009142.1.
- DGTP + H2O => DGMP + H+ + Diphosphate in the cytosol. Nucleoside triphosphate pyrophosphorylase (dgtp) (EC 3.6.1.19), encoded by WP_054006717.1 or WP_082351852.1.
- DGMP + H2O => Deoxyguanosine + Phosphate in the cytosol. 5'-nucleotidase (dGMP) (EC 3.1.3.89), encoded by WP_054005204.1.
- DGTP + H2O => Deoxyguanosine + Inorganic triphosphate in the cytosol. Nucleoside triphosphate tripolyhydrolase (EC 3.1.5.1), encoded by WP_054004534.1.
- Reduced thioredoxin + UDP => DUDP + H2O + Oxidized thioredoxin in the cytosol. Ribonucleoside-diphosphate reductase (UDP) (EC 1.17.4.1), encoded by WP_054005751.1 or WP_054006760.1 or WP_054007587.1 or WP_054008642.1.